Protein homeostasis > ubiquitin-proteasome system > ubiquitin-fold protein conjugation > SUMO conjugation (sumoylation) > SUMO E3 ligase activities > E3 ligase (SIZ1)
Capsicum annuum, MapMan bin assignment (PLAZA 5.0)

Identifier: 19.2.2.2.4.1
Parent bin: Protein homeostasis > ubiquitin-proteasome system > ubiquitin-fold protein conjugation > SUMO conjugation (sumoylation) > SUMO E3 ligase activities

Genes assigned to this bin (2):
- CAN.G591.1
- CAN.G631.3
